N-acetylneuraminate degradation in Desertihabitans brevis

Class: Amino-sugar metabolism. Proteins placed by automatic annotation (unreviewed entries).

Sub-pathway: D-fructose 6-phosphate from N-acetylneuraminate
Step 5 of 5: glucosamine-6-phosphate deaminase (EC 3.5.99.6). Genes: nagB (DT076_17800, A0A367YQ88)
  alpha-D-glucosamine 6-phosphate + H2O = beta-D-fructose 6-phosphate + NH4(+) [RHEA:12172]
